Tetrahydrofolate interconversion in Polymorphum gilvum SL003B-26A1

Class: One-carbon metabolism. Proteins placed by automatic annotation (unreviewed entries).

Member: glycine hydroxymethyltransferase (EC 2.1.2.1); D-alanine 2-hydroxymethyltransferase (EC 2.1.2.7). Genes: glyA (SL003B_1916, F2IWL7)
  (6R)-5,10-methylene-5,6,7,8-tetrahydrofolate + glycine + H2O = (6S)-5,6,7,8-tetrahydrofolate + L-serine [RHEA:15481]
  (6R)-5,10-methylene-5,6,7,8-tetrahydrofolate + D-alanine + H2O = 2-methylserine + (6S)-5,6,7,8-tetrahydrofolate [RHEA:10064]
Member: methylenetetrahydrofolate reductase (NADH) (EC 1.5.1.54); methylenetetrahydrofolate reductase [NAD(P)H] (EC 1.5.1.20). Genes: SL003B_1306 (F2J1F2), SL003B_2671 (F2J4F2)
  (6S)-5-methyl-5,6,7,8-tetrahydrofolate + NAD(+) = (6R)-5,10-methylene-5,6,7,8-tetrahydrofolate + NADH + H(+) [RHEA:19821]
Member: formate--tetrahydrofolate ligase (EC 6.3.4.3). Genes: fhs (SL003B_2772, F2J5U1)
  (6S)-5,6,7,8-tetrahydrofolate + formate + ATP = (6R)-10-formyltetrahydrofolate + ADP + phosphate [RHEA:20221]
Member: methenyltetrahydrofolate cyclohydrolase (EC 3.5.4.9); methylenetetrahydrofolate dehydrogenase (NADP(+)) (EC 1.5.1.5). Genes: folD (SL003B_2794, F2J5W3)
  (6R)-5,10-methenyltetrahydrofolate + H2O = (6R)-10-formyltetrahydrofolate + H(+) [RHEA:23700]
  (6R)-5,10-methylene-5,6,7,8-tetrahydrofolate + NADP(+) = (6R)-5,10-methenyltetrahydrofolate + NADPH [RHEA:22812]
